# Streptomycin biosynthesis - Neisseria chenwenguii
KEGG pathway nei00521
Organism: Neisseria chenwenguii (Prokaryotes > Bacteria > Betaproteobacteria > Neisseria)
Projected from a reference pathway through KEGG orthologs, so not all of it need apply to this organism.
Class: Metabolism > Biosynthesis of other secondary metabolites

Streptomycin is an aminocyclitol-aminoglycoside antibiotic produced by Streptomyces griseus. Streptomycin consists of aminocyclitol (streptidine), 6-deoxyhexose (streptose), and N-methyl-L-glucosamine moieties, which are formed by independent biosynthetic pathways. All of the moieties are derived from D-glucose. The streptidine moiety is synthesized via myo-inositol, which is then oxidized at C-1 and transaminated to give scyllo-inosamine. After phosphorylation, the compound is transamidinated by arginine. The same procedure is repeated at the C-3 position. The streptose moiety is made from D-glucose via a dTDP-glucose pathway. The exact biosynthetic route for the N-methyl-L-glucosamine moiety is unknown, though the biosynthetic gene cluster have been proposed.

dTDP-L-Rha biosynthesis, Glc-1P => dTDP-L-Rha (module M00793, complete in this genome):
Step 1: D-Glucose 1-phosphate => dTDP-glucose. dTTP + D-Glucose 1-phosphate <=> Diphosphate + dTDP-glucose (R02328, EC 2.7.7.24). Catalysed by glucose-1-phosphate thymidylyltransferase: rfbA (BG910_07075).
Step 2: dTDP-glucose => dTDP-4-oxo-6-deoxy-D-glucose. dTDP-glucose <=> dTDP-4-oxo-6-deoxy-D-glucose + H2O (R06513, EC 4.2.1.46). Catalysed by dTDP-glucose 4,6-dehydratase: BG910_07080.
Step 3: dTDP-4-oxo-6-deoxy-D-glucose <=> dTDP-4-dehydro-beta-L-rhamnose (R06514, EC 5.1.3.13). Catalysed by dTDP-4-dehydrorhamnose 3,5-epimerase: rfbC (BG910_07070).
Step 4: dTDP-4-dehydro-beta-L-rhamnose => dTDP-L-rhamnose. dTDP-L-rhamnose + NADP+ <=> dTDP-4-dehydro-beta-L-rhamnose + NADPH + H+ (R02777, EC 1.1.1.133). Catalysed by dTDP-4-dehydrorhamnose reductase: rfbD (BG910_09605).

Further reactions:
* D-Glucose 1-phosphate <=> D-Glucose 6-phosphate (R08639, EC 5.4.2.2). Catalysed by phosphomannomutase / phosphoglucomutase: BG910_02290.
* 1D-myo-Inositol 3-phosphate => myo-Inositol. 1D-myo-Inositol 3-phosphate + H2O <=> myo-Inositol + Orthophosphate (R01187, EC 3.1.3.25). Catalysed by myo-inositol-1(or 4)-monophosphatase: BG910_10385, BG910_03810.
* D-Glucose => D-Glucose 6-phosphate. ATP + D-Glucose <=> ADP + D-Glucose 6-phosphate (R00299, EC 2.7.1.2). Catalysed by glucokinase: BG910_00955.

Modules complete in this genome:
* dTDP-L-Rha biosynthesis, Glc-1P => dTDP-L-Rha (M00793)
